Protein homeostasis > proteolysis > metallopeptidase activities > carboxypeptidase activities
Aquilegia oxysepala, MapMan bin assignment (PLAZA 5.0)

Identifier: 19.4.5.7
Parent bin: Protein homeostasis > proteolysis > metallopeptidase activities
Child terms with annotated genes: Protein homeostasis > proteolysis > metallopeptidase activities > carboxypeptidase activities > M14-class carboxypeptidase (1); Protein homeostasis > proteolysis > metallopeptidase activities > carboxypeptidase activities > M14-class carboxypeptidase (SOL) (1); Protein homeostasis > proteolysis > metallopeptidase activities > carboxypeptidase activities > M28-class carboxypeptidase (5)

Protein homeostasis > proteolysis > metallopeptidase activities > carboxypeptidase activities > M14-class carboxypeptidase (1):
Aqoxy6G01728

Protein homeostasis > proteolysis > metallopeptidase activities > carboxypeptidase activities > M14-class carboxypeptidase (SOL) (1):
Aqoxy6G00427

Protein homeostasis > proteolysis > metallopeptidase activities > carboxypeptidase activities > M28-class carboxypeptidase (5):
Aqoxy2G01930, Aqoxy7G01386, Aqoxy5G03404, Aqoxy1G00573, Aqoxy7G04127
